One subsystem of EMBL GEMs Nocardia tenerifensis NBRC 101015, a genome-scale metabolic model of Nocardia tenerifensis NBRC 101015: 12 reactions and 17 genes.
The model file names no subsystems; reactions are grouped by the subsystem or pathway that their identifiers have in BiGG, VMH, KEGG or MetaCyc, so a group may be only a fragment of its pathway.

- Acetate + ATP <-> Acetyl phosphate + ADP in the cytosol. Acetate kinase (EC 2.7.2.15), encoded by WP_040739640.1.
- Acetyl-CoA + Phosphate <-> Acetyl phosphate + CoA in the cytosol. Phosphotransacetylase (EC 2.3.1.8), encoded by WP_040739641.1.
- Acetate + ATP + CoA -> Acetyl-CoA + AMP + Diphosphate in the cytosol. Acetyl-CoA synthetase (EC 6.2.1.1), encoded by WP_040730005.1 or WP_051186287.1 or WP_083894752.1.
- Acetaldehyde + CoA + NAD+ <-> Acetyl-CoA + H+ + NADH in the cytosol. Acetaldehyde dehydrogenase (acetylating) (EC 1.2.1.10), encoded by WP_040730399.1 or WP_051187755.1.
- Acetyl-CoA + 2 H+ + 2 NADH -> CoA + Ethanol + 2 NAD+ in the cytosol. Acetaldehyde dehydrogenase, encoded by WP_051187755.1.
- Ethanol + NAD+ <-> Acetaldehyde + H+ + NADH in the cytosol. Alcohol dehydrogenase (ethanol) (EC 1.1.1.71), encoded by WP_040733132.1 or WP_040738070.1 or WP_040740908.1 or WP_040741696.1 or WP_051187755.1.
- Acetaldehyde + H+ + NADH -> Ethanol + NAD+ in the cytosol. Alcohol dehydrogenase  reverse rxn  acetaldehyde   ethanol (EC 1.1.1.71), encoded by WP_040741696.1 or WP_051187755.1.
- Acetol + H+ + NADPH -> (S)-Propane-1,2-diol + NADP+ in the cytosol. Aldose reductase (acetol), encoded by WP_051187755.1.
- L-Lactate <-> D-Lactate in the cytosol. Lactate racemase (EC 5.1.2.1), no gene assigned.
- Reduced glutathione + D-Lactaldehyde + NAD+ <-> H+ + (R)-S-Lactoylglutathione + NADH in the cytosol. D-Lactaldehyde NAD+ oxidoreductase (glutathione-formylating), encoded by WP_040732694.1 or WP_040733132.1 or WP_040734704.1 or WP_040743547.1.
- CoA + H+ + Pyruvate + Flavodoxin (oxidized) - obsolete -> Acetyl-CoA + CO2 + Flavodoxin (reduced) - obsolete in the cytosol. Pyruvate flavodoxin oxidoreductase (EC 1.2.7.-, 1.2.7.1), encoded by WP_040731067.1 and WP_051187300.1.
- H+ + Pyruvate -> Acetaldehyde + CO2 in the cytosol. Pyruvate decarboxylase (EC 4.1.1.1), encoded by WP_040737090.1.

Subsystem: Pyruvate metabolism